Heme synthesis in Halococcus morrhuae DSM1307
Subsystem of AGORA2 Halococcus morrhuae DSM1307, a genome-scale metabolic model of Halococcus morrhuae DSM1307, version 2.01. It holds 5 reactions and 6 genes.
Reactions are grouped by the subsystem they have in other AGORA2 strains.

- L-Glutamate 1-semialdehyde <=> 5-Amino-4-oxopentanoate in the cytoplasm. glutamate-1-semialdehyde aminotransferase (EC 5.4.3.8), encoded by g.224181.CDS.347. MetaNetX MNXR2422.
- 2 5-Amino-4-oxopentanoate => 2 H2O + H+ + Porphobilinogen in the cytoplasm. Porphobilinogen Synthase (EC 4.2.1.24), encoded by g.224181.CDS.407. Rhea 24067; KEGG R00036; MetaNetX MNXR103095.
- H2O + 4 Porphobilinogen => Hydroxymethylbilane + 4 Ammonium in the cytoplasm. Hydroxymethylbilane Synthase (EC 2.5.1.61, 4.3.1.8), encoded by g.224181.CDS.111. Rhea 13188; KEGG R00084; MetaNetX MNXR100658.
- Hydroxymethylbilane => H2O + Uroporphyrinogen III in the cytoplasm. Uroporphyrinogen-Iii Synthase (EC 4.2.1.75), encoded by g.224181.CDS.951 or g.224181.CDS.896. KEGG R03165; MetaNetX MNXR105139.
- Farnesyl diphosphate + H2O + Protoheme => Heme O + Diphosphate in the cytoplasm. Heme O synthase (EC 2.5.1.-), encoded by g.224181.CDS.1619. MetaNetX MNXR83103.